Organism: Marinobacter litoralis. Proteins placed by automatic annotation (unreviewed entries).

Sub-pathway: (R)-lactate from methylglyoxal
Step 1 of 2: lactoylglutathione lyase (EC 4.4.1.5). Genes: gloA_2 (DOQ08_01565, A0A3M2RH66)
  (R)-S-lactoylglutathione = methylglyoxal + glutathione [RHEA:19069]
Step 2 of 2: hydroxyacylglutathione hydrolase (EC 3.1.2.6). Genes: gloB (DOQ08_00919, A0A3M2RLZ1)
  an S-(2-hydroxyacyl)glutathione + H2O = a 2-hydroxy carboxylate + glutathione + H(+) [RHEA:21864]

Pathway: methylglyoxal degradation (secondary metabolite metabolism) in Marinobacter litoralis.
